superpathway of pyrimidine ribonucleotides de novo biosynthesis

Organism: Glycine max
Source: SoyCyc table of 20230103 (computationally predicted pathway/genome database)

Identifier: PWY0-162
Synonyms: pyrimidine biosynthesis
Pathway class: Pyrimidine Ribonucleotide De Novo Biosynthesis
Part of: superpathway of pyrimidine deoxyribonucleotides de novo biosynthesis
Sub-pathways: UTP and CTP de novo biosynthesis; UMP biosynthesis I
Linked pathways: L-glutamine -> L-glutamine biosynthesis I; L-aspartate -> L-aspartate biosynthesis; CTP -> UTP and CTP dephosphorylation I -> pyrimidine deoxyribonucleotides de novo biosynthesis I
Evidence in the reference record: computational

Summary (from the reference record of this pathway):
General Background Pyrimidine and purine nucleoside triphosphates are the activated precursors of DNA and RNA. The pyrimidine deoxyribonucleoside triphosphates dCTP and dTTP are incorporated into DNA while the ribonucleoside triphosphates CTP and UTP are incorporated into RNA. In addition, their diphosphates form activated derivatives of other molecules, such as UDP-α-D-glucose, CMP-3-deoxy-β-D-manno-octulosonate and dTDP-α-D-fucopyranose, for use in biosynthesis of polysaccharides, glycoproteins and phospholipids [PMID 9576794, 12369616, 16024685, 16669783]. In addition to de novo biosynthesis, salvage pathways reutilize exogenous free bases and nucleosides and some of the resulting pyrimidine nucleotides can enter the de novo biosynthesis pathways (see pyrimidine ribonucleosides salvage I, pyrimidine nucleobases salvage I and pyrimidine deoxyribonucleosides salvage). The de novo biosynthetic pathways consume relatively large amounts of high energy phosphate and reducing power, and thus organisms prefer to use salvage pathways when possible. However, the de novo biosynthetic pathways are necessary when exogenous precursors are limiting. In order to conserve resources, the de novo pathways are regulated both by allosteric enzymes and at the gene expression level. These essential, evolutionarily conserved biosynthetic and salvage pathways are found in both prokaryotes and eukaryotes. The pyrimidine nucleotide de novo biosynthetic pathway derives in part from the central metabolic precursors oxaloacetate and D-ribose 5-phosphate. L-aspartate, a precursor of pyrimidine ribonucleotides, is derived from oxaloacetate, which is generated in the TCA cycle. About This Pathway The de novo biosynthesis of UMP appears to be one of the most ancient biochemical pathways as it is evolutionary conserved in all species. The pathway converts hydrogencarbonate, L-glutamine, L-aspartate and 5-phospho-α-D-ribose 1-diphosphate (PRPP) to UMP (UMP), a pyrimidine nucleotide that can be subsequently converted to all other pyrimidine nucleotides. The enzyme UMP kinase catalyzes the phosphorylation of UMP to form UDP. The eukaryotic enzyme also catalyzes the phosphorylation of CMP to CDP, and was thus named UMP/CMP kinase [PMID 15604701]. The penultimate enzyme in this pathway, nucleoside diphosphate kinase (NDK), catalyzes a reaction in which the terminal phosphate of a nucleoside triphosphate is transferred to a nucleoside diphosphate - in this case, the transfer of a phosphate from the purine ATP to the pyrimidine UDP, forming UTP. The enzyme has a broad substrate specificity, and is involved in the biosynthesis of several nucleoside-triphosphates, including formation of CTP from CDP. Interconversion between thymidine and cytidine nucleotides is possible only at the level of nucleoside triphosphates, by the glutamine (or ammonia)-dependent enzyme CTP synthase.

Steps:
[UMP biosynthesis I]
1. 2 ATP + L-glutamine + hydrogen carbonate + H2O => L-glutamate + carbamoyl phosphate + 2 ADP + phosphate + 2 H+ (EC 6.3.5.5; CARBPSYN-RXN)
   enzyme: carbamoyl phosphate synthetase, encoded by Glyma.04G216000, Glyma.20G148781, Glyma.20G148741, Glyma.20G148861, Glyma.20G148821, Glyma.15G045100, Glyma.13G328600, Glyma.05G188500, Glyma.06G150000
2. L-aspartate + carbamoyl phosphate => H+ + N-carbamoyl-L-aspartate + phosphate (EC 2.1.3.2; ASPCARBTRANS-RXN)
   enzyme: aspartate carbamoyltransferase, encoded by Glyma.02G293500, Glyma.08G086000, Glyma.09G110200, Glyma.05G131400, Glyma.14G021000
3. H+ + N-carbamoyl-L-aspartate => (S)-dihydroorotate + H2O (EC 3.5.2.3; DIHYDROOROT-RXN)
   enzyme: dihydroorotase, encoded by Glyma.12G114500, Glyma.06G291600
4. an electron-transfer quinone + (S)-dihydroorotate [in] => an electron-transfer quinol + orotate [in] (EC 1.3.5.2; DIHYDROOROTATE-DEHYDROGENASE-RXN; location: inner membrane (sensu Gram-negative Bacteria))
   enzyme: dihydroorotate dehydrogenase, encoded by Glyma.20G103100, Glyma.10G286200
5. 5-phospho-α-D-ribose 1-diphosphate + orotate => orotidine 5'-phosphate + diphosphate (EC 2.4.2.10; OROPRIBTRANS-RXN)
   enzyme: orotate phosphoribosyltransferase, encoded by Glyma.17G012702, Glyma.20G015500, Glyma.15G237000, Glyma.11G154200, Glyma.13G198700
6. orotidine 5'-phosphate + H+ => UMP + CO2 (EC 4.1.1.23; OROTPDECARB-RXN)
   enzyme: orotidine-5'-phosphate decarboxylase, encoded by Glyma.17G012702, Glyma.20G015500, Glyma.15G237000, Glyma.11G154200, Glyma.13G198700
[UTP and CTP de novo biosynthesis]
7. ATP + UMP => ADP + UDP (EC 2.7.4.22, 2.7.4.14; RXN-12002)
   enzyme: UMP kinase, encoded by Glyma.20G189033, Glyma.12G004200, Glyma.10G065100, Glyma.10G201400, Glyma.08G147500, Glyma.07G121000, Glyma.09G232300, Glyma.13G149900, Glyma.05G095600, Glyma.05G189900, Glyma.03G102700
8. ATP + UDP => ADP + UTP (EC 2.7.4.6; UDPKIN-RXN)
   no enzyme is linked to this step in the database
9. ATP + UTP + L-glutamine + H2O => 2 H+ + ADP + phosphate + CTP + L-glutamate (EC 6.3.4.2; CTPSYN-RXN)
   enzyme: CTP synthetase, encoded by Glyma.03G039318, Glyma.15G217500, Glyma.15G266600, Glyma.08G232600, Glyma.08G264800, Glyma.08G161000, Glyma.10G014900, Glyma.02G014200, Glyma.16G096500

Genes (43): Glyma.04G216000, Glyma.20G148781, Glyma.20G148741, Glyma.20G148861, Glyma.20G148821, Glyma.15G045100, Glyma.13G328600, Glyma.05G188500, Glyma.06G150000, Glyma.02G293500, Glyma.08G086000, Glyma.09G110200, Glyma.05G131400, Glyma.14G021000, Glyma.12G114500, Glyma.06G291600, Glyma.20G103100, Glyma.10G286200, Glyma.17G012702, Glyma.20G015500, Glyma.15G237000, Glyma.11G154200, Glyma.13G198700, Glyma.20G189033, Glyma.12G004200, Glyma.10G065100, Glyma.10G201400, Glyma.08G147500, Glyma.07G121000, Glyma.09G232300, Glyma.13G149900, Glyma.05G095600, Glyma.05G189900, Glyma.03G102700, Glyma.03G039318, Glyma.15G217500, Glyma.15G266600, Glyma.08G232600, Glyma.08G264800, Glyma.08G161000, Glyma.10G014900, Glyma.02G014200, Glyma.16G096500
